Lemd1
Organism: Mus musculus (translated from human by orthology)
Identifier: A0A087WQH1

Regulation collected from pathway and interaction resources:
1. Ar (Androgen receptor) regulates transcription of Lemd1 [HTRIdb; PMID 20610535]